A KEGG organism pathway
Organism: Lentilactobacillus hilgardii (Prokaryotes > Bacteria > Bacilli > Lentilactobacillus)
Derived from the reference map by orthology, which does not show that the pathway is active here.

Reactions:
* dTDP-glucose => dTDP-4-oxo-6-deoxy-D-glucose. dTDP-glucose <=> dTDP-4-oxo-6-deoxy-D-glucose + H2O (R06513, EC 4.2.1.46). Catalysed by dTDP-glucose 4,6-dehydratase: rfbB (G8J22_00896).
* UDP-N-acetyl-alpha-D-glucosamine <=> UDP-N-acetyl-D-mannosamine (R00420, EC 5.1.3.14). Catalysed by UDP-N-acetylglucosamine 2-epimerase (non-hydrolysing): mnaA (G8J22_01936).
* D-Glucose 1-phosphate <=> UDP-glucose. UTP + D-Glucose 1-phosphate <=> Diphosphate + UDP-glucose (R00289, EC 2.7.7.9). Catalysed by UTP--glucose-1-phosphate uridylyltransferase: gtaB (G8J22_01738).
* N-Acetyl-alpha-D-glucosamine 1-phosphate => UDP-N-acetyl-alpha-D-glucosamine. UTP + N-Acetyl-alpha-D-glucosamine 1-phosphate <=> Diphosphate + UDP-N-acetyl-alpha-D-glucosamine (R00416, EC 2.7.7.23). Catalysed by bifunctional UDP-N-acetylglucosamine pyrophosphorylase / glucosamine-1-phosphate N-acetyltransferase: glmU (G8J22_01884).

Other genes on the map:
* galE (G8J22_01786): UDP-glucose 4-epimerase [K01784; EC 5.1.3.2]
* yvyI (G8J22_00341): Putative mannose-6-phosphate isomerase YvyI [K01809; EC 5.3.1.8]

The pathway described above: O-Antigen nucleotide sugar biosynthesis - Lentilactobacillus hilgardii
KEGG pathway lhil00541
Class: Metabolism > Glycan biosynthesis and metabolism
